Organism: Brevibacterium casei S18. Proteins placed by automatic annotation (unreviewed entries).

Sub-pathway: L-histidine from 5-phospho-alpha-D-ribose 1-diphosphate
Step 1 of 9: ATP phosphoribosyltransferase (EC 2.4.2.17). Genes: hisG (C272_06920, K9AZI5)
  1-(5-phospho-beta-D-ribosyl)-ATP + diphosphate = 5-phospho-alpha-D-ribose 1-diphosphate + ATP [RHEA:18473]
Step 2 of 9: phosphoribosyl-ATP diphosphatase (EC 3.6.1.31). Genes: hisE (C272_06915, K9APM4)
  1-(5-phospho-beta-D-ribosyl)-ATP + H2O = 1-(5-phospho-beta-D-ribosyl)-5'-AMP + diphosphate + H(+) [RHEA:22828]
Step 3 of 9: phosphoribosyl-AMP cyclohydrolase (EC 3.5.4.19); phosphoribosyl-ATP diphosphatase (EC 3.6.1.31). Genes: C272_06945 (K9AZI9)
  1-(5-phospho-beta-D-ribosyl)-5'-AMP + H2O = 1-(5-phospho-beta-D-ribosyl)-5-[(5-phospho-beta-D-ribosylamino)methylideneamino]imidazole-4-carboxamide [RHEA:20049]
  1-(5-phospho-beta-D-ribosyl)-ATP + H2O = 1-(5-phospho-beta-D-ribosyl)-5'-AMP + diphosphate + H(+) [RHEA:22828]
Step 4 of 9: 1-(5-phosphoribosyl)-5-[(5-phosphoribosylamino)methylideneamino]imidazole-4-carboxamide isomerase (EC 5.3.1.16). Genes: hisA (C272_10059, K9AWV3)
  1-(5-phospho-beta-D-ribosyl)-5-[(5-phospho-beta-D-ribosylamino)methylideneamino]imidazole-4-carboxamide = 5-[(5-phospho-1-deoxy-D-ribulos-1-ylimino)methylamino]-1-(5-phospho-beta-D-ribosyl)imidazole-4-carboxamide [RHEA:15469]
Step 5 of 9: imidazole glycerol-phosphate synthase (EC 4.3.2.10). Genes: hisF (C272_06940, K9APM7)
  5-[(5-phospho-1-deoxy-D-ribulos-1-ylimino)methylamino]-1-(5-phospho-beta-D-ribosyl)imidazole-4-carboxamide + L-glutamine = D-erythro-1-(imidazol-4-yl)glycerol 3-phosphate + 5-amino-1-(5-phospho-beta-D-ribosyl)imidazole-4-carboxamide + L-glutamate + H(+) [RHEA:24793]
Step 5 of 9: imidazole glycerol-phosphate synthase (EC 4.3.2.10); glutaminase (EC 3.5.1.2). Genes: hisH (C272_10054, K9ALW2)
  5-[(5-phospho-1-deoxy-D-ribulos-1-ylimino)methylamino]-1-(5-phospho-beta-D-ribosyl)imidazole-4-carboxamide + L-glutamine = D-erythro-1-(imidazol-4-yl)glycerol 3-phosphate + 5-amino-1-(5-phospho-beta-D-ribosyl)imidazole-4-carboxamide + L-glutamate + H(+) [RHEA:24793]
  L-glutamine + H2O = L-glutamate + NH4(+) [RHEA:15889]
Step 6 of 9: imidazoleglycerol-phosphate dehydratase (EC 4.2.1.19). Genes: hisB (C272_10044, K9AID1)
  D-erythro-1-(imidazol-4-yl)glycerol 3-phosphate = 3-(imidazol-4-yl)-2-oxopropyl phosphate + H2O [RHEA:11040]
Step 7 of 9: histidinol-phosphate transaminase (EC 2.6.1.9). Genes: hisC (C272_10039, K9AI85), hisC (C272_08942, K9AJA4), hisC (C272_12241, K9AUS9)
  L-histidinol phosphate + 2-oxoglutarate = 3-(imidazol-4-yl)-2-oxopropyl phosphate + L-glutamate [RHEA:23744]
Step 8 of 9: histidinol-phosphatase (EC 3.1.3.15). Genes: C272_01955 (K9ATU2)
  L-histidinol phosphate + H2O = L-histidinol + phosphate [RHEA:14465]
Step 9 of 9: histidinol dehydrogenase (EC 1.1.1.23). Genes: hisD (C272_12869, K9AWP6)
  L-histidinol + 2 NAD(+) + H2O = L-histidine + 2 NADH + 3 H(+) [RHEA:20641]

Pathway: L-histidine biosynthesis (amino-acid biosynthesis) in Brevibacterium casei S18.
